Pathway: Galactose metabolism - Ensifer canadensis
KEGG pathway ecaa00052
Organism: Ensifer canadensis (Prokaryotes > Bacteria > Alphaproteobacteria > Ensifer)
Derived from the reference map by orthology, which does not show that the pathway is active here.
Class: Metabolism > Carbohydrate metabolism

[Galactonate degradation, De Ley-Doudoroff pathway, galactonate => glycerate-3P (module M00552, complete in this genome)]
(1) D-Galactonate => 2-Dehydro-3-deoxy-D-galactonate. D-Galactonate <=> 2-Dehydro-3-deoxy-D-galactonate + H2O (R03033, EC 4.2.1.6). Catalysed by galactonate dehydratase: dgoD (J3R84_22150).
(2) 2-Dehydro-3-deoxy-D-galactonate => 2-Dehydro-3-deoxy-6-phospho-D-galactonate. ATP + 2-Dehydro-3-deoxy-D-galactonate <=> ADP + 2-Dehydro-3-deoxy-6-phospho-D-galactonate (R03387, EC 2.7.1.58). Catalysed by 2-dehydro-3-deoxygalactonokinase: J3R84_02345.
(3) 2-Dehydro-3-deoxy-6-phospho-D-galactonate => D-Glyceraldehyde 3-phosphate. 2-Dehydro-3-deoxy-6-phospho-D-galactonate <=> Pyruvate + D-Glyceraldehyde 3-phosphate (R01064, EC 4.1.2.21). Catalysed by 2-dehydro-3-deoxyphosphogalactonate aldolase: J3R84_02340.
(4) D-Glyceraldehyde 3-phosphate => 3-Phospho-D-glyceroyl phosphate. D-Glyceraldehyde 3-phosphate + Orthophosphate + NAD+ <=> 3-Phospho-D-glyceroyl phosphate + NADH + H+ (R01061, EC 1.2.1.12). Catalysed by glyceraldehyde 3-phosphate dehydrogenase (phosphorylating): gap (J3R84_14830).
(5) 3-Phospho-D-glyceroyl phosphate => 3-Phospho-D-glycerate. ATP + 3-Phospho-D-glycerate <=> ADP + 3-Phospho-D-glyceroyl phosphate (R01512, EC 2.7.2.3). Catalysed by phosphoglycerate kinase: J3R84_14840.

[UDP-Galf biosynthesis, UDP-Glc => UDP-Galf (module M01004, complete in this genome)]
(1) UDP-glucose <=> UDP-alpha-D-galactose (R00291, EC 5.1.3.2). Catalysed by UDP-glucose 4-epimerase: galE (J3R84_00940), galE (J3R84_24510).
(2) UDP-alpha-D-galactose <=> UDP-alpha-D-galactofuranose (R00505, EC 5.4.99.9). Catalysed by UDP-galactopyranose mutase: glf (J3R84_32655).

[Further reactions]
* D-Galactose <=> alpha-D-Galactose (R10619, EC 5.1.3.3). Catalysed by aldose 1-epimerase: J3R84_16890, J3R84_22125, J3R84_36650.
* Galactitol => D-Tagatose. Galactitol + NAD+ <=> D-Tagatose + NADH + H+ (R02928, EC 1.1.1.16). Catalysed by galactitol 2-dehydrogenase / sorbitol dehydrogenase: J3R84_13350.
* D-Tagatose <=> D-Tagatose 6-phosphate. ATP + D-Tagatose <=> ADP + D-Tagatose 6-phosphate (R02927, EC 2.7.1.101). Catalysed by tagatose kinase: J3R84_21695.
* D-Tagatose 6-phosphate <=> D-Fructose 6-phosphate (R11623, EC 5.1.3.40). Catalysed by D-tagatose 6-phosphate 4-epimerase: J3R84_21690.
* D-Galactose => D-Galactono-1,4-lactone. D-Galactose + NAD+ <=> D-Galactono-1,4-lactone + NADH + H+ (R01094, EC 1.1.1.48). Catalysed by D-galactose 1-dehydrogenase: J3R84_04350; galactose dehydrogenase: J3R84_02350.
* D-Galactose => D-Galactono-1,4-lactone. D-Galactose + NADP+ <=> D-Galactono-1,4-lactone + NADPH + H+ (R01097, EC 1.1.1.120, 1.1.1.48). Catalysed by D-galactose 1-dehydrogenase: J3R84_04350; galactose dehydrogenase: J3R84_02350.
* Lactose => alpha-D-Glucose + D-Galactose. Lactose + H2O <=> alpha-D-Glucose + D-Galactose (R01678, EC 3.2.1.23). Catalysed by beta-galactosidase: J3R84_37170.
* alpha-D-Glucose <=> alpha-D-Glucose 6-phosphate. ATP + alpha-D-Glucose <=> ADP + alpha-D-Glucose 6-phosphate (R01786, EC 2.7.1.2). Catalysed by glucokinase: J3R84_18260; glucokinase: J3R84_22080.
* Galactan => D-Galactose. Galactan + H2O <=> D-Galactose + Galactan (R01105, EC 3.2.1.23). Catalysed by beta-galactosidase: J3R84_37170; beta-galactosidase: J3R84_22390.
* alpha-D-Galactosyl-(1->3)-1D-myo-inositol <=> D-Galactose + myo-Inositol. alpha-D-Galactosyl-(1->3)-1D-myo-inositol + H2O <=> myo-Inositol + D-Galactose (R01194, EC 3.2.1.22). Catalysed by alpha-galactosidase: J3R84_37105, J3R84_37130.
* Raffinose => Sucrose. Raffinose + H2O <=> D-Galactose + Sucrose (R01103, EC 3.2.1.22). Catalysed by alpha-galactosidase: J3R84_37105, J3R84_37130.
* Sucrose => D-Glucose + D-Fructose. Sucrose + H2O <=> D-Fructose + D-Glucose (R00801, EC 3.2.1.20, 3.2.1.26). Catalysed by alpha-glucosidase: J3R84_01680, J3R84_12530; beta-fructofuranosidase: J3R84_37155.
* Raffinose => Melibiose. Raffinose + H2O <=> Melibiose + D-Fructose (R02410, EC 3.2.1.26). Catalysed by beta-fructofuranosidase: J3R84_37155.
* Melibiose => D-Galactose + D-Glucose. Melibiose + H2O <=> D-Galactose + D-Glucose (R01101, EC 3.2.1.22). Catalysed by alpha-galactosidase: J3R84_37105, J3R84_37130.
* Stachyose => D-Galactose + Raffinose. Stachyose + H2O <=> Raffinose + D-Galactose (R03634, EC 3.2.1.22). Catalysed by alpha-galactosidase: J3R84_37105, J3R84_37130.
* Stachyose => D-Gal alpha 1->6D-Gal alpha 1->6D-Glucose. Stachyose + H2O <=> D-Gal alpha 1->6D-Gal alpha 1->6D-Glucose + D-Fructose (R03635, EC 3.2.1.26). Catalysed by beta-fructofuranosidase: J3R84_37155.
* D-Gal alpha 1->6D-Gal alpha 1->6D-Glucose => Melibiose + D-Galactose. D-Gal alpha 1->6D-Gal alpha 1->6D-Glucose + H2O <=> D-Galactose + Melibiose (R05549, EC 3.2.1.22). Catalysed by alpha-galactosidase: J3R84_37105, J3R84_37130.
* D-Glucose 1-phosphate <=> UDP-glucose. UTP + D-Glucose 1-phosphate <=> Diphosphate + UDP-glucose (R00289, EC 2.7.7.9). Catalysed by UTP--glucose-1-phosphate uridylyltransferase: galU (J3R84_15105), J3R84_24430, J3R84_33600.
* D-Glucose 1-phosphate <=> alpha-D-Glucose 6-phosphate (R00959, EC 5.4.2.2). Catalysed by phosphoglucomutase: J3R84_15310.
* 3-beta-D-Galactosyl-sn-glycerol <=> Glycerol + D-Galactose. 3-beta-D-Galactosyl-sn-glycerol + H2O <=> D-Galactose + Glycerol (R01104, EC 3.2.1.22). Catalysed by alpha-galactosidase: J3R84_37105, J3R84_37130.
* Epimelibiose <=> D-Mannose + D-Galactose. Epimelibiose + H2O <=> D-Mannose + D-Galactose (R01329, EC 3.2.1.22). Catalysed by alpha-galactosidase: J3R84_37105, J3R84_37130.
* Melibiitol <=> D-Sorbitol + D-Galactose. Melibiitol + H2O <=> D-Sorbitol + D-Galactose (R02926, EC 3.2.1.22). Catalysed by alpha-galactosidase: J3R84_37105, J3R84_37130.

[Other genes on the map]
* J3R84_27535: NAD-dependent epimerase/dehydratase family protein

[Modules complete in this genome]
* Galactonate degradation, De Ley-Doudoroff pathway, galactonate => glycerate-3P (M00552)
* UDP-Galf biosynthesis, UDP-Glc => UDP-Galf (M01004)
